Organism: Populus trichocarpa
Source: PlantGSEA

Genes (2):
Potri.002G078000 Potri.014G112300

Set: KEGG_PREPROTEIN_TRANSLOCASE_SUBUNIT_SECA
preprotein translocase subunit SecA
